# Coenzyme metabolism > pyridoxalphosphate biosynthesis > pyridoxal 5'-phosphate synthase complex

Organism: Physcomitrium patens
Source: MapMan bin assignment (MapMan store resource 542)

Coenzyme metabolism > pyridoxalphosphate biosynthesis > pyridoxal 5'-phosphate synthase complex > synthase component (4):
- pp3c6_17160v3.1
- pp3c16_11800v3.1
- pp3c5_13160v3.1
- pp3c27_4290v3.1

Coenzyme metabolism > pyridoxalphosphate biosynthesis > pyridoxal 5'-phosphate synthase complex > glutaminase component (2):
pp3c18_20140v3.1, pp3c19_5510v3.1

Identifier: 7.7.1
Parent bin: Coenzyme metabolism > pyridoxalphosphate biosynthesis
Child terms with annotated genes: Coenzyme metabolism > pyridoxalphosphate biosynthesis > pyridoxal 5'-phosphate synthase complex > synthase component (4); Coenzyme metabolism > pyridoxalphosphate biosynthesis > pyridoxal 5'-phosphate synthase complex > glutaminase component (2)
